# Taurine and hypotaurine metabolism - Weissella coleopterorum
KEGG pathway wco00430
Organism: Weissella coleopterorum (Prokaryotes > Bacteria > Bacilli > Weissella)
The steps and any description are KEGG's general ones. This genome's genes are matched to them by orthology.
Class: Metabolism > Metabolism of other amino acids

Phosphate acetyltransferase-acetate kinase pathway, acetyl-CoA => acetate (module M00579, complete in this genome):
Step 1: Acetyl-CoA <=> Acetyl phosphate. Acetyl-CoA + Orthophosphate <=> CoA + Acetyl phosphate (R00230, EC 2.3.1.8). Catalysed by phosphate acetyltransferase: pta (G7084_02800).
Step 2: Acetyl phosphate <=> Acetate. ATP + Acetate <=> ADP + Acetyl phosphate (R00315, EC 2.7.2.1). Catalysed by acetate kinase: G7084_04525.

Modules complete in this genome:
* Phosphate acetyltransferase-acetate kinase pathway, acetyl-CoA => acetate (M00579)
